D-ribose degradation in Corynebacterium renale

Class: Carbohydrate metabolism. Proteins placed by automatic annotation (unreviewed entries).

Sub-pathway: D-ribose 5-phosphate from beta-D-ribopyranose
Step 2 of 2: ribokinase (EC 2.7.1.15). Genes: rbsK (ATK06_1371, A0A2A9DNJ1)
  D-ribose + ATP = D-ribose 5-phosphate + ADP + H(+) [RHEA:13697]
